Protein lipoylation via endogenous pathway in Tropicibacter naphthalenivorans

Class: Protein modification. Proteins placed by automatic annotation (unreviewed entries).

Sub-pathway: protein N(6)-(lipoyl)lysine from octanoyl-[acyl-carrier-protein]
Step 1 of 2: lipoyl(octanoyl) transferase (EC 2.3.1.181). Genes: lipB (TRN7648_01032, A0A0P1GKT7)
  octanoyl-[ACP] + L-lysyl-[protein] = N(6)-octanoyl-L-lysyl-[protein] + holo-[ACP] + H(+) [RHEA:17665]
Step 2 of 2: lipoyl synthase (EC 2.8.1.8). Genes: lipA (TRN7648_01192, A0A0P1GLQ8)
  [[Fe-S] cluster scaffold protein carrying a second [4Fe-4S](2+) cluster] + N(6)-octanoyl-L-lysyl-[protein] + 2 oxidized [2Fe-2S]-[ferredoxin] + 2 S-adenosyl-L-methionine + 4 H(+) = [[Fe-S] cluster scaffold protein] + N(6)-[(R)-dihydrolipoyl]-L-lysyl-[protein] + 4 Fe(3+) + 2 hydrogen sulfide + 2 5'-deoxyadenosine + 2 L-methionine + 2 reduced [2Fe-2S]-[ferredoxin] [RHEA:16585]
